A KEGG organism pathway
Organism: Peribacillus sp. R9-11 (Prokaryotes > Bacteria > Bacilli > Peribacillus)
Genes are placed on KEGG's reference pathway by orthology. The organism may not use every step.

## Reaction sequence 1
Step 1: Malonyl-[acyl-carrier protein] => Malonyl-[acp] methyl ester. S-Adenosyl-L-methionine + Malonyl-[acyl-carrier protein] <=> S-Adenosyl-L-homocysteine + Malonyl-[acp] methyl ester (R09543, EC 2.1.1.197). Catalysed by malonyl-CoA O-methyltransferase: bioC (RE409_02365).
Step 2: Malonyl-[acp] methyl ester => 3-Ketoglutaryl-[acp] methyl ester. Malonyl-[acp] methyl ester + Malonyl-[acyl-carrier protein] <=> 3-Ketoglutaryl-[acp] methyl ester + CO2 + Acyl-carrier protein (R10115, EC 2.3.1.179). Catalysed by 3-oxoacyl-[acyl-carrier-protein] synthase II: fabF (RE409_06860).
Step 3: 3-Ketoglutaryl-[acp] methyl ester => 3-Hydroxyglutaryl-[acp] methyl ester. 3-Ketoglutaryl-[acp] methyl ester + NADPH + H+ <=> 3-Hydroxyglutaryl-[acp] methyl ester + NADP+ (R10116, EC 1.1.1.100). Catalysed by 3-oxoacyl-[acyl-carrier protein] reductase: RE409_07765, fabG (RE409_08590), RE409_09140, RE409_10770, RE409_12510, RE409_13995, RE409_14335, RE409_14585, RE409_16565, RE409_22685, RE409_24055.
Step 4: 3-Hydroxyglutaryl-[acp] methyl ester => Enoylglutaryl-[acp] methyl ester. 3-Hydroxyglutaryl-[acp] methyl ester <=> Enoylglutaryl-[acp] methyl ester + H2O (R10117, EC 4.2.1.59). Catalysed by 3-hydroxyacyl-[acyl-carrier-protein] dehydratase: fabZ (RE409_22790), fabZ (RE409_26430).
Step 5: Enoylglutaryl-[acp] methyl ester => Glutaryl-[acp] methyl ester. Enoylglutaryl-[acp] methyl ester + NADPH + H+ <=> Glutaryl-[acp] methyl ester + NADP+ (R10118, EC 1.3.1.10). Catalysed by enoyl-[acyl-carrier protein] reductase I: fabI (RE409_06970).
Step 6: Glutaryl-[acp] methyl ester => 3-Ketopimeloyl-[acp] methyl ester. Glutaryl-[acp] methyl ester + Malonyl-[acyl-carrier protein] <=> 3-Ketopimeloyl-[acp] methyl ester + CO2 + Acyl-carrier protein (R10119, EC 2.3.1.179). Catalysed by 3-oxoacyl-[acyl-carrier-protein] synthase II: fabF.
Step 7: 3-Ketopimeloyl-[acp] methyl ester => 3-Hydroxypimeloyl-[acp] methyl ester. 3-Ketopimeloyl-[acp] methyl ester + NADPH + H+ <=> 3-Hydroxypimeloyl-[acp] methyl ester + NADP+ (R10120, EC 1.1.1.100). Catalysed by 3-oxoacyl-[acyl-carrier protein] reductase: RE409_07765, fabG, RE409_09140, RE409_10770, RE409_12510, RE409_13995, RE409_14335, RE409_14585, RE409_16565, RE409_22685, RE409_24055.
Step 8: 3-Hydroxypimeloyl-[acp] methyl ester => Enoylpimeloyl-[acp] methyl ester. 3-Hydroxypimeloyl-[acp] methyl ester <=> Enoylpimeloyl-[acp] methyl ester + H2O (R10121, EC 4.2.1.59). Catalysed by 3-hydroxyacyl-[acyl-carrier-protein] dehydratase: fabZ.
Step 9: Enoylpimeloyl-[acp] methyl ester => Pimeloyl-[acyl-carrier protein] methyl ester. Enoylpimeloyl-[acp] methyl ester + NADPH + H+ <=> Pimeloyl-[acyl-carrier protein] methyl ester + NADP+ (R10122, EC 1.3.1.10). Catalysed by enoyl-[acyl-carrier protein] reductase I: fabI.
Step 10: Pimeloyl-[acyl-carrier protein] methyl ester => Pimeloyl-[acyl-carrier protein]. Pimeloyl-[acyl-carrier protein] methyl ester + H2O <=> Pimeloyl-[acyl-carrier protein] + Methanol (R09725, EC 3.1.1.85). Catalysed by pimeloyl-[acyl-carrier protein] methyl ester esterase: RE409_02370.

## Reaction sequence 2
Step 1: Pimeloyl-[acyl-carrier protein] => 8-Amino-7-oxononanoate. Pimeloyl-[acyl-carrier protein] + L-Alanine <=> 8-Amino-7-oxononanoate + Acyl-carrier protein + CO2 (R10124, EC 2.3.1.47). Catalysed by 8-amino-7-oxononanoate synthase: bioF (RE409_02375), bioF (RE409_23950).
Step 2: New starting compound: Pimeloyl-CoA => 8-Amino-7-oxononanoate. Pimeloyl-CoA + L-Alanine <=> 8-Amino-7-oxononanoate + CoA + CO2 (R03210, EC 2.3.1.47). Catalysed by 8-amino-7-oxononanoate synthase: bioF.
Step 3: 8-Amino-7-oxononanoate => 7,8-Diaminononanoate. S-Adenosyl-L-methionine + 8-Amino-7-oxononanoate <=> S-Adenosyl-4-methylthio-2-oxobutanoate + 7,8-Diaminononanoate (R03231, EC 2.6.1.62). Catalysed by adenosylmethionine---8-amino-7-oxononanoate aminotransferase: bioA (RE409_23970).
Step 4: 7,8-Diaminononanoate => Dethiobiotin. ATP + 7,8-Diaminononanoate + CO2 <=> ADP + Orthophosphate + Dethiobiotin (R03182, EC 6.3.3.3). Catalysed by dethiobiotin synthetase: bioD (RE409_23965).
Step 5: Dethiobiotin => Biotin. Dethiobiotin + Sulfur donor + 2 S-Adenosyl-L-methionine + 2 e- + 2 H+ <=> Biotin + 2 L-Methionine + 2 5'-Deoxyadenosine (R01078, EC 2.8.1.6). Catalysed by biotin synthase: bioB (RE409_23945).

## Further reactions
- 8-Amino-7-(carboxyamino)nonanoate => Dethiobiotin. 8-Amino-7-(carboxyamino)nonanoate + ATP <=> Dethiobiotin + ADP + Orthophosphate (R12934, EC 6.3.3.3). Catalysed by dethiobiotin synthetase: bioD.
- Biotin => Biotinyl-5'-AMP. ATP + Biotin <=> Diphosphate + Biotinyl-5'-AMP (R01074, EC 6.3.4.15). Catalysed by BirA family transcriptional regulator, biotin operon repressor / biotin---[acetyl-CoA-carboxylase] ligase: RE409_17815.
- Biotinyl-5'-AMP => Holo-[carboxylase]. Biotinyl-5'-AMP + Apo-[carboxylase] <=> AMP + Holo-[carboxylase] (R05145, EC 6.3.4.15). Catalysed by BirA family transcriptional regulator, biotin operon repressor / biotin---[acetyl-CoA-carboxylase] ligase: RE409_17815.

This pathway is Biotin metabolism - Peribacillus sp. R9-11.
KEGG pathway peri00780
Class: Metabolism > Metabolism of cofactors and vitamins

## Modules complete in this genome
- Biotin biosynthesis, pimeloyl-ACP/CoA => biotin (M00123)
- Pimeloyl-ACP biosynthesis, BioC-BioH pathway, malonyl-ACP => pimeloyl-ACP (M00572)
